AGORA2 Clostridium bolteae ATCC BAA 613: Urea cycle
Organism: Clostridium bolteae ATCC BAA 613
7 reactions and 8 genes.

- Acetyl-CoA + L-glutamate => N-acetyl-L-glutamate(2-) + CoA + H+ in the cytosol. N-acetylglutamate synthase (EC 2.3.1.1), encoded by 411902.9.1237_2.peg or 411902.9.1238_19_1.peg or 411902.9.1238_19_1.peg. MetaNetX MNXR30582.
- N(2)-acetyl-L-ornithine + H2O <=> Acetate + Ornithine in the cytosol. Acetylornithine deacetylase, reversible (EC 3.5.1.14, 3.5.1.16), encoded by 411902.9.1240_8.peg. MetaNetX MNXR30607.
- Carbamoyl phosphate + Ornithine <=> L-citrulline + H+ + phosphate in the cytosol. ornithine carbamoyltransferase (EC 2.1.3.3), encoded by 411902.9.2740_21.peg or 411902.9.5063_21.peg. MetaNetX MNXR51003.
- H+ + Ornithine => CO2 + Putrescine in the cytosol. Ornithine Decarboxylase (EC 4.1.1.17), encoded by 411902.9.peg.1733. Rhea 22967; KEGG R00670; MetaNetX MNXR102209.
- S-Adenosylmethioninamine + Putrescine => 5-Methylthioadenosine + H+ + Spermidine in the cytosol. Spermidine Synthase (EC 2.5.1.16), encoded by 411902.9.peg.4852. KEGG R01920; MetaNetX MNXR95860.
- 2-acetamido-5-oxopentanoate + NADP+ + phosphate <=> N-acetyl-L-gamma-glutamyl phosphate(3-) + H+ + NADPH in the cytosol. N-acetyl-g-glutamyl-phosphate reductase (EC 1.2.1.38), encoded by 411902.9.1239_5.peg. MetaNetX MNXR571.
- L-Glutamate 5-semialdehyde => 1-Pyrroline-5-carboxylate + H2O + H+ in the cytosol. L-Glutamate 5-Semialdehyde Dehydratase (Spontaneous), no gene assigned. Rhea 28237; KEGG R03314; MetaNetX MNXR99897.

Genes: 411902.9.1237_2.peg, 411902.9.1238_19_1.peg, 411902.9.1240_8.peg, 411902.9.1239_5.peg, 411902.9.2740_21.peg, 411902.9.5063_21.peg, 411902.9.peg.1733, 411902.9.peg.4852